Photobacterium_phosphoreum_MAG_03_testmultiplegenomes (TheMEMOLab/SalmonMicrobialGenomeAtlas_SMGA): Glycolysis/gluconeogenesis
Organism: Photobacterium phosphoreum
31 reactions and 43 genes.

1. alcohol dehydrogenase (ethanol), EC 1.1.1.1, 1.1.1.71
   Ethanol + Nicotinamide adenine dinucleotide <-> Acetaldehyde + proton + Nicotinamide adenine dinucleotide - reduced  (cytosol)
   Genes: Photobacterium_phosphoreum_MAG_03__testmultiplegenomes.RAST.CDS.3551 or Photobacterium_phosphoreum_MAG_03__testmultiplegenomes.RAST.CDS.1662 or Photobacterium_phosphoreum_MAG_03__testmultiplegenomes.RAST.CDS.1004 or Photobacterium_phosphoreum_MAG_03__testmultiplegenomes.RAST.CDS.4550 or Photobacterium_phosphoreum_MAG_03__testmultiplegenomes.RAST.CDS.3465 or Photobacterium_phosphoreum_MAG_03__testmultiplegenomes.RAST.CDS.1005 or Photobacterium_phosphoreum_MAG_03__testmultiplegenomes.RAST.CDS.203 or Photobacterium_phosphoreum_MAG_03__testmultiplegenomes.RAST.CDS.3506

2. Aldehyde Dehydrogenase (Acetaldehyde, NAD), EC 1.2.1.3, 1.2.1.5
   Acetaldehyde + Water + Nicotinamide adenine dinucleotide -> Acetate + 2 proton + Nicotinamide adenine dinucleotide - reduced  (cytosol)
   Genes: Photobacterium_phosphoreum_MAG_03__testmultiplegenomes.RAST.CDS.1531

3. Acetyl Coenzyme A Synthetase, EC 6.2.1.1
   Acetate + ATP + Coenzyme A -> Acetyl-CoA + AMP + Diphosphate  (cytosol)
   Genes: Photobacterium_phosphoreum_MAG_03__testmultiplegenomes.RAST.CDS.1830

4. pyruvate dehydrogenase (dihydrolipoamide) reversible, EC 2.3.1.12, 2.3.1.168
   S-Acetyldihydrolipoamide + Coenzyme A <-> Acetyl-CoA + dihydrolipoamide  (cytosol)
   Genes: Photobacterium_phosphoreum_MAG_03__testmultiplegenomes.RAST.CDS.3032

5. pyruvate dehydrogenase (dihydrolipoamide dehydrogenase)
   dihydrolipoamide + Nicotinamide adenine dinucleotide -> proton + lipoamide + Nicotinamide adenine dinucleotide - reduced  (cytosol)
   Genes: Photobacterium_phosphoreum_MAG_03__testmultiplegenomes.RAST.CDS.530 or Photobacterium_phosphoreum_MAG_03__testmultiplegenomes.RAST.CDS.3033

6. Aldehyde Dehydrogenase (Acetaldehyde, NADP), EC 1.2.1.-, 1.2.1.4, 1.2.1.5
   Acetaldehyde + Water + Nicotinamide adenine dinucleotide phosphate -> Acetate + 2 proton + Nicotinamide adenine dinucleotide phosphate - reduced  (cytosol)
   Genes: (Photobacterium_phosphoreum_MAG_03__testmultiplegenomes.RAST.CDS.2388 or Photobacterium_phosphoreum_MAG_03__testmultiplegenomes.RAST.CDS.269 or Photobacterium_phosphoreum_MAG_03__testmultiplegenomes.RAST.CDS.308) or Photobacterium_phosphoreum_MAG_03__testmultiplegenomes.RAST.CDS.1019 or Photobacterium_phosphoreum_MAG_03__testmultiplegenomes.RAST.CDS.4358

7. Thiamin diphosphate carboxylase
   Acetaldehyde + Thiamine diphosphate <-> Hydroxy ethyl Thiamin diphosphate  (cytosol)
   Genes: Photobacterium_phosphoreum_MAG_03__testmultiplegenomes.RAST.CDS.4769

8. aldehyde dehydrogenase D glyceraldehyde NAD
   D-Glyceraldehyde + Water + Nicotinamide adenine dinucleotide -> D-glycerate + 2 proton + Nicotinamide adenine dinucleotide - reduced  (cytosol)
   Genes: Photobacterium_phosphoreum_MAG_03__testmultiplegenomes.RAST.CDS.1531

9. Enolase, EC 4.2.1.11
   D-Glycerate 2-phosphate <-> Water + Phosphoenolpyruvate  (cytosol)
   Genes: Photobacterium_phosphoreum_MAG_03__testmultiplegenomes.RAST.CDS.1618

10. Pyruvate Kinase, EC 2.7.1.40
   ADP + proton + Phosphoenolpyruvate -> ATP + Pyruvate  (cytosol)
   Genes: Photobacterium_phosphoreum_MAG_03__testmultiplegenomes.RAST.CDS.3939 or Photobacterium_phosphoreum_MAG_03__testmultiplegenomes.RAST.CDS.3585

11. L-Lactate Dehydrogenase, EC 1.1.1.27
   L-lactate + Nicotinamide adenine dinucleotide <-> proton + Nicotinamide adenine dinucleotide - reduced + Pyruvate  (cytosol)
   Genes: Photobacterium_phosphoreum_MAG_03__testmultiplegenomes.RAST.CDS.865

12. phosphoenolpyruvate synthase, EC 2.7.9.2
   ATP + Water + Pyruvate -> AMP + 2 proton + Phosphoenolpyruvate + hydrogenphosphate  (cytosol)
   Genes: Photobacterium_phosphoreum_MAG_03__testmultiplegenomes.RAST.CDS.2549 or Photobacterium_phosphoreum_MAG_03__testmultiplegenomes.RAST.CDS.1780

13. GTP:Pyruvate O2-Phosphotransferase
   GDP + proton + Phosphoenolpyruvate -> GTP + Pyruvate  (cytosol)
   Genes: Photobacterium_phosphoreum_MAG_03__testmultiplegenomes.RAST.CDS.3585 or Photobacterium_phosphoreum_MAG_03__testmultiplegenomes.RAST.CDS.3939

14. CTP:Pyruvate O2-Phosphotransferase
   CDP + proton + Phosphoenolpyruvate -> CTP + Pyruvate  (cytosol)
   Genes: Photobacterium_phosphoreum_MAG_03__testmultiplegenomes.RAST.CDS.3585 or Photobacterium_phosphoreum_MAG_03__testmultiplegenomes.RAST.CDS.3939

15. UTP:Pyruvate O2-Phosphotransferase
   proton + Phosphoenolpyruvate + UDP -> Pyruvate + UTP  (cytosol)
   Genes: Photobacterium_phosphoreum_MAG_03__testmultiplegenomes.RAST.CDS.3585 or Photobacterium_phosphoreum_MAG_03__testmultiplegenomes.RAST.CDS.3939

16. DATP:Pyruvate O2-Phosphotransferase, EC 2.7.1.40
   dADP + proton + Phosphoenolpyruvate -> dATP + Pyruvate  (cytosol)
   Genes: Photobacterium_phosphoreum_MAG_03__testmultiplegenomes.RAST.CDS.3939 or Photobacterium_phosphoreum_MAG_03__testmultiplegenomes.RAST.CDS.3585

17. DATP:Pyruvate O2-Phosphotransferase
   dGDP + proton + Phosphoenolpyruvate -> dGTP + Pyruvate  (cytosol)
   Genes: Photobacterium_phosphoreum_MAG_03__testmultiplegenomes.RAST.CDS.3939 or Photobacterium_phosphoreum_MAG_03__testmultiplegenomes.RAST.CDS.3585

18. fructose-1-phosphate kinase, EC 2.7.1.56
   ATP + D-Fructose 1-phosphate -> ADP + D-Fructose 1,6-bisphosphate + proton  (cytosol)
   Genes: Photobacterium_phosphoreum_MAG_03__testmultiplegenomes.RAST.CDS.2553

19. Fructose-Bisphosphate Aldolase, EC 4.1.2.13
   D-Fructose 1,6-bisphosphate <-> Dihydroxyacetone phosphate + Glyceraldehyde 3-phosphate  (cytosol)
   Genes: Photobacterium_phosphoreum_MAG_03__testmultiplegenomes.RAST.CDS.1656 or Photobacterium_phosphoreum_MAG_03__testmultiplegenomes.RAST.CDS.3847

20. Triose-Phosphate Isomerase, EC 5.3.1.1
   Dihydroxyacetone phosphate <-> Glyceraldehyde 3-phosphate  (cytosol)
   Genes: Photobacterium_phosphoreum_MAG_03__testmultiplegenomes.RAST.CDS.4852

21. Glyceraldehyde-3-Phosphate Dehydrogenase, EC 1.2.1.12, 1.2.1.59
   Glyceraldehyde 3-phosphate + Nicotinamide adenine dinucleotide + hydrogenphosphate <-> 3-Phospho-D-glyceroyl phosphate + proton + Nicotinamide adenine dinucleotide - reduced  (cytosol)
   Genes: Photobacterium_phosphoreum_MAG_03__testmultiplegenomes.RAST.CDS.3077 or Photobacterium_phosphoreum_MAG_03__testmultiplegenomes.RAST.CDS.4242

22. Acylphosphatase, EC 3.6.1.7
   3-Phospho-D-glyceroyl phosphate + Water -> 3-Phospho-D-glycerate + proton + hydrogenphosphate  (cytosol)
   Genes: Photobacterium_phosphoreum_MAG_03__testmultiplegenomes.RAST.CDS.4251 or Photobacterium_phosphoreum_MAG_03__testmultiplegenomes.RAST.CDS.4023

23. Phosphoglycerate Kinase, EC 2.7.2.3
   3-Phospho-D-glycerate + ATP <-> 3-Phospho-D-glyceroyl phosphate + ADP  (cytosol)
   Genes: Photobacterium_phosphoreum_MAG_03__testmultiplegenomes.RAST.CDS.1657

24. Phosphoglycerate Mutase, EC 5.4.2.1, 5.4.2.11, 5.4.2.12
   D-Glycerate 2-phosphate <-> 3-Phospho-D-glycerate  (cytosol)
   Genes: Photobacterium_phosphoreum_MAG_03__testmultiplegenomes.RAST.CDS.3841 or (Photobacterium_phosphoreum_MAG_03__testmultiplegenomes.RAST.CDS.727 or Photobacterium_phosphoreum_MAG_03__testmultiplegenomes.RAST.CDS.4863)

25. Fructose-Bisphosphatase, EC 3.1.3.11
   D-Fructose 1,6-bisphosphate + Water -> D-Fructose 6-phosphate + hydrogenphosphate  (cytosol)
   Genes: Photobacterium_phosphoreum_MAG_03__testmultiplegenomes.RAST.CDS.3978 or Photobacterium_phosphoreum_MAG_03__testmultiplegenomes.RAST.CDS.4847

26. beta-D-Glucose 6-phosphate ketol-isomerase, EC 5.3.1.9
   beta-D-glucose 6-phosphate <-> D-Fructose 6-phosphate  (cytosol)
   Genes: Photobacterium_phosphoreum_MAG_03__testmultiplegenomes.RAST.CDS.2280

27. Phosphofructokinase, EC 2.7.1.11
   ATP + D-Fructose 6-phosphate -> ADP + D-Fructose 1,6-bisphosphate + proton  (cytosol)
   Genes: Photobacterium_phosphoreum_MAG_03__testmultiplegenomes.RAST.CDS.4853

28. Glucose-6-Phosphate Isomerase, EC 5.3.1.9
   D-Glucose 6-phosphate <-> D-Fructose 6-phosphate  (cytosol)
   Genes: Photobacterium_phosphoreum_MAG_03__testmultiplegenomes.RAST.CDS.2280

29. aldose 1-epimerase (glucose), reversible
   beta D-glucose <-> D-glucose  (cytosol)
   Genes: Photobacterium_phosphoreum_MAG_03__testmultiplegenomes.RAST.CDS.4268

30. Phosphofructokinase, EC 2.7.1.11, 2.7.1.144, 2.7.1.56
   ATP + D-Tagatose 6-phosphate -> ADP + proton + D-Tagatose 1,6-biphosphate  (cytosol)
   Genes: Photobacterium_phosphoreum_MAG_03__testmultiplegenomes.RAST.CDS.4853

31. Phosphoglucomutase, EC 5.4.2.2, 5.4.2.5, 5.4.2.8
   D-Glucose 1-phosphate <-> D-Glucose 6-phosphate  (cytosol)
   Genes: Photobacterium_phosphoreum_MAG_03__testmultiplegenomes.RAST.CDS.3408

Genes: Photobacterium_phosphoreum_MAG_03__testmultiplegenomes.RAST.CDS.1830, Photobacterium_phosphoreum_MAG_03__testmultiplegenomes.RAST.CDS.4251, Photobacterium_phosphoreum_MAG_03__testmultiplegenomes.RAST.CDS.4023, Photobacterium_phosphoreum_MAG_03__testmultiplegenomes.RAST.CDS.3551, Photobacterium_phosphoreum_MAG_03__testmultiplegenomes.RAST.CDS.1662, Photobacterium_phosphoreum_MAG_03__testmultiplegenomes.RAST.CDS.1004, Photobacterium_phosphoreum_MAG_03__testmultiplegenomes.RAST.CDS.4550, Photobacterium_phosphoreum_MAG_03__testmultiplegenomes.RAST.CDS.3465, Photobacterium_phosphoreum_MAG_03__testmultiplegenomes.RAST.CDS.1005, Photobacterium_phosphoreum_MAG_03__testmultiplegenomes.RAST.CDS.203, Photobacterium_phosphoreum_MAG_03__testmultiplegenomes.RAST.CDS.3506, Photobacterium_phosphoreum_MAG_03__testmultiplegenomes.RAST.CDS.1531, Photobacterium_phosphoreum_MAG_03__testmultiplegenomes.RAST.CDS.2388, Photobacterium_phosphoreum_MAG_03__testmultiplegenomes.RAST.CDS.269, Photobacterium_phosphoreum_MAG_03__testmultiplegenomes.RAST.CDS.308, Photobacterium_phosphoreum_MAG_03__testmultiplegenomes.RAST.CDS.1019, Photobacterium_phosphoreum_MAG_03__testmultiplegenomes.RAST.CDS.4358, Photobacterium_phosphoreum_MAG_03__testmultiplegenomes.RAST.CDS.1618, Photobacterium_phosphoreum_MAG_03__testmultiplegenomes.RAST.CDS.1656, Photobacterium_phosphoreum_MAG_03__testmultiplegenomes.RAST.CDS.3847, Photobacterium_phosphoreum_MAG_03__testmultiplegenomes.RAST.CDS.3978, Photobacterium_phosphoreum_MAG_03__testmultiplegenomes.RAST.CDS.4847, Photobacterium_phosphoreum_MAG_03__testmultiplegenomes.RAST.CDS.2553, Photobacterium_phosphoreum_MAG_03__testmultiplegenomes.RAST.CDS.2280, Photobacterium_phosphoreum_MAG_03__testmultiplegenomes.RAST.CDS.4268, Photobacterium_phosphoreum_MAG_03__testmultiplegenomes.RAST.CDS.3077, Photobacterium_phosphoreum_MAG_03__testmultiplegenomes.RAST.CDS.4242, Photobacterium_phosphoreum_MAG_03__testmultiplegenomes.RAST.CDS.865, Photobacterium_phosphoreum_MAG_03__testmultiplegenomes.RAST.CDS.3032, Photobacterium_phosphoreum_MAG_03__testmultiplegenomes.RAST.CDS.530, Photobacterium_phosphoreum_MAG_03__testmultiplegenomes.RAST.CDS.3033, Photobacterium_phosphoreum_MAG_03__testmultiplegenomes.RAST.CDS.4853, Photobacterium_phosphoreum_MAG_03__testmultiplegenomes.RAST.CDS.1657, Photobacterium_phosphoreum_MAG_03__testmultiplegenomes.RAST.CDS.3841, Photobacterium_phosphoreum_MAG_03__testmultiplegenomes.RAST.CDS.727, Photobacterium_phosphoreum_MAG_03__testmultiplegenomes.RAST.CDS.4863, Photobacterium_phosphoreum_MAG_03__testmultiplegenomes.RAST.CDS.3408, Photobacterium_phosphoreum_MAG_03__testmultiplegenomes.RAST.CDS.2549, Photobacterium_phosphoreum_MAG_03__testmultiplegenomes.RAST.CDS.1780, Photobacterium_phosphoreum_MAG_03__testmultiplegenomes.RAST.CDS.3939, Photobacterium_phosphoreum_MAG_03__testmultiplegenomes.RAST.CDS.3585, Photobacterium_phosphoreum_MAG_03__testmultiplegenomes.RAST.CDS.4769, Photobacterium_phosphoreum_MAG_03__testmultiplegenomes.RAST.CDS.4852